Phosphatidylglycerol biosynthesis in Desulfitobacterium dichloroeliminans LMG P-21439

Class: Phospholipid metabolism. Proteins placed by automatic annotation (unreviewed entries).

Sub-pathway: phosphatidylglycerol from CDP-diacylglycerol
Step 1 of 2: CDP-diacylglycerol--glycerol-3-phosphate 1-phosphatidyltransferase (EC 2.7.8.5). Genes: Desdi_2181 (L0F8V0)
  a CDP-1,2-diacyl-sn-glycerol + sn-glycerol 3-phosphate = a 1,2-diacyl-sn-glycero-3-phospho-(1'-sn-glycero-3'-phosphate) + CMP + H(+) [RHEA:12593]
